Organism: Saccharomonospora glauca K62. Proteins placed by automatic annotation (unreviewed entries).

Sub-pathway: L-glutamate from L-proline
Step 1 of 2: proline dehydrogenase (EC 1.5.5.2). Genes: SacglDRAFT_00324 (I1CX55)
  L-proline + a quinone = (S)-1-pyrroline-5-carboxylate + a quinol + H(+) [RHEA:23784]
Step 2 of 2: L-glutamate gamma-semialdehyde dehydrogenase (EC 1.2.1.88). Genes: SacglDRAFT_03453 (I1D5T9)
  L-glutamate 5-semialdehyde + NAD(+) + H2O = L-glutamate + NADH + 2 H(+) [RHEA:30235]

Pathway: L-proline degradation into L-glutamate (amino-acid degradation) in Saccharomonospora glauca K62.
